Organism: Ceratophyllum demersum
Source: MapMan bin assignment (PLAZA 5.0)

Genes assigned to this bin (2):
- CDE11G0331
- CDE05G1119

MapMan bin: Vesicle trafficking > post-Golgi trafficking > vesicle tethering > GARP/EARP complexes > component VPS51/UNH
Identifier: 22.3.4.8.1
Parent bin: Vesicle trafficking > post-Golgi trafficking > vesicle tethering > GARP/EARP complexes
